A KEGG organism pathway
Organism: Maribacter litopenaei (Prokaryotes > Bacteria > Bacteroidota > Maribacter)
Genes are placed on KEGG's reference pathway by orthology. The organism may not use every step.
Only part of this genome's gene assignments is listed here.

Reactions:
  D-Fructose 6-phosphate <=> D-Mannose 6-phosphate. D-Mannose 6-phosphate <=> D-Fructose 6-phosphate (R00772, EC 5.3.1.8). Catalysed by mannose-6-phosphate isomerase: NYZ99_13440.
  UDP-glucose <=> UDP-alpha-D-galactose (R00291, EC 5.1.3.2). Catalysed by UDP-glucose 4-epimerase: galE (NYZ99_02625).
  Chitobiose => N-Acetyl-D-glucosamine. Chitobiose + H2O <=> 2 N-Acetyl-D-glucosamine (R00022, EC 3.2.1.52). Catalysed by beta-N-acetylhexosaminidase: NYZ99_06815.
  N-Acetylmuramic acid 6-phosphate <=> N-Acetyl-D-glucosamine 6-phosphate. (R)-Lactate + N-Acetyl-D-glucosamine 6-phosphate <=> N-Acetylmuramic acid 6-phosphate + H2O (R08555, EC 4.2.1.126). Catalysed by N-acetylmuramic acid 6-phosphate etherase: murQ (NYZ99_06850).
  D-Glucose 1-phosphate => dTDP-glucose. dTTP + D-Glucose 1-phosphate <=> Diphosphate + dTDP-glucose (R02328, EC 2.7.7.24). Catalysed by glucose-1-phosphate thymidylyltransferase: rfbA (NYZ99_20215).

This pathway is Amino sugar and nucleotide sugar metabolism - Maribacter litopenaei.
KEGG pathway mlio00520
Class: Metabolism > Glycan biosynthesis and metabolism
